L-valine biosynthesis in Companilactobacillus bobalius DSM 19674

Class: Amino-acid biosynthesis. Proteins placed by automatic annotation (unreviewed entries).

Sub-pathway: L-valine from pyruvate
Step 4 of 4: branched-chain-amino-acid transaminase (EC 2.6.1.42). Genes: FC78_GL002598 (A0A0R1KGQ2)
  L-isoleucine + 2-oxoglutarate = (S)-3-methyl-2-oxopentanoate + L-glutamate [RHEA:24801]
  L-valine + 2-oxoglutarate = 3-methyl-2-oxobutanoate + L-glutamate [RHEA:24813]
  L-leucine + 2-oxoglutarate = 4-methyl-2-oxopentanoate + L-glutamate [RHEA:18321]
